A KEGG organism pathway
Organism: Rhodobiaceae bacterium SMS8 (Prokaryotes > Bacteria > Alphaproteobacteria > unclassified Rhodobiaceae)
Derived from the reference map by orthology, which does not show that the pathway is active here.
Only part of this genome's gene assignments is listed here.

[Reaction sequence 1]
(1) L-Glutamate => L-Glutamyl 5-phosphate. ATP + L-Glutamate <=> ADP + L-Glutamyl 5-phosphate (R00239, EC 2.7.2.11). Catalysed by glutamate 5-kinase: proB (RHODOSMS8_02811).
(2) L-Glutamyl 5-phosphate => L-Glutamate 5-semialdehyde. L-Glutamate 5-semialdehyde + Orthophosphate + NADP+ <=> L-Glutamyl 5-phosphate + NADPH + H+ (R03313, EC 1.2.1.41). Catalysed by glutamate-5-semialdehyde dehydrogenase: proA (RHODOSMS8_02812).
(3) L-Glutamate 5-semialdehyde <=> (S)-1-Pyrroline-5-carboxylate. L-Glutamate 5-semialdehyde <=> (S)-1-Pyrroline-5-carboxylate + H2O (R03314). Non-enzymatic.
(4) (S)-1-Pyrroline-5-carboxylate <=> L-Proline. L-Proline + NADP+ <=> (S)-1-Pyrroline-5-carboxylate + NADPH + H+ (R01251, EC 1.5.1.2). Catalysed by pyrroline-5-carboxylate reductase: proC (RHODOSMS8_02038).

[Further reactions]
- Agmatine => Putrescine. Agmatine + H2O <=> Putrescine + Urea (R01157, EC 3.5.3.11). Catalysed by agmatinase: speB (RHODOSMS8_02601).
- N4-Acetylaminobutanal => 4-Acetamidobutanoate. N4-Acetylaminobutanal + NAD+ + H2O <=> 4-Acetamidobutanoate + NADH + H+ (R05050, EC 1.2.1.3). Catalysed by aldehyde dehydrogenase (NAD+): ald (RHODOSMS8_02392).
- gamma-L-Glutamylputrescine => gamma-Glutamyl-gamma-aminobutyraldehyde. gamma-L-Glutamylputrescine + H2O + Oxygen <=> gamma-Glutamyl-gamma-aminobutyraldehyde + Ammonia + Hydrogen peroxide (R07415, EC 1.4.3.-). Catalysed by gamma-glutamylputrescine oxidase: puuB (RHODOSMS8_01550).
- (S)-1-Pyrroline-5-carboxylate <=> L-Proline. L-Proline + NAD+ <=> (S)-1-Pyrroline-5-carboxylate + NADH + H+ (R01248, EC 1.5.1.2). Catalysed by pyrroline-5-carboxylate reductase: proC.
- L-Ornithine => Putrescine. L-Ornithine <=> Putrescine + CO2 (R00670, EC 4.1.1.17). Catalysed by ornithine decarboxylase: ldc (RHODOSMS8_01241).
- 4-Guanidinobutanamide => 4-Guanidinobutanoate. 4-Guanidinobutanamide + H2O <=> 4-Guanidinobutanoate + Ammonia (R03180, EC 3.5.1.4). Catalysed by amidase: aam (RHODOSMS8_00358), nylA (RHODOSMS8_01075).
- Agmatine => N-Carbamoylputrescine. Agmatine + H2O <=> N-Carbamoylputrescine + Ammonia (R01416, EC 3.5.3.12). Catalysed by agmatine deiminase: aguA (RHODOSMS8_01351).
- 4-Aminobutyraldehyde => 4-Aminobutanoate. 4-Aminobutyraldehyde + NADP+ + H2O <=> 4-Aminobutanoate + NADPH + H+ (R01986, EC 1.2.1.3). Catalysed by aldehyde dehydrogenase (NAD+): ald.
- 4-Aminobutyraldehyde => 4-Aminobutanoate. 4-Aminobutyraldehyde + NAD+ + H2O <=> 4-Aminobutanoate + NADH + H+ (R02549, EC 1.2.1.3). Catalysed by aldehyde dehydrogenase (NAD+): ald.
- Putrescine => 4-Aminobutyraldehyde. Putrescine + Pyruvate <=> 4-Aminobutyraldehyde + L-Alanine (R08714, EC 2.6.1.113). Catalysed by putrescine---pyruvate transaminase: bauA (RHODOSMS8_03078).
- Creatinine <=> Creatine. Creatinine + H2O <=> Creatine (R01884, EC 3.5.2.10). Catalysed by creatinine amidohydrolase: crnA (RHODOSMS8_03001).
- L-1-Pyrroline-3-hydroxy-5-carboxylate => Hydroxyproline. Hydroxyproline + NAD+ <=> L-1-Pyrroline-3-hydroxy-5-carboxylate + NADH + H+ (R03291, EC 1.5.1.2). Catalysed by pyrroline-5-carboxylate reductase: proC.
- L-1-Pyrroline-3-hydroxy-5-carboxylate => Hydroxyproline. Hydroxyproline + NADP+ <=> L-1-Pyrroline-3-hydroxy-5-carboxylate + NADPH + H+ (R03293, EC 1.5.1.2). Catalysed by pyrroline-5-carboxylate reductase: proC.
- L-erythro-4-Hydroxyglutamate => (4R)-4-Hydroxy-2-oxoglutarate. L-erythro-4-Hydroxyglutamate + 2-Oxoglutarate <=> (4R)-4-Hydroxy-2-oxoglutarate + L-Glutamate (R05052, EC 2.6.1.1). Catalysed by aspartate aminotransferase: RHODOSMS8_01991.
- L-erythro-4-Hydroxyglutamate => (4R)-4-Hydroxy-2-oxoglutarate. D-Aspartate + (4R)-4-Hydroxy-2-oxoglutarate <=> Oxaloacetate + L-erythro-4-Hydroxyglutamate (R05053, EC 2.6.1.21). Catalysed by D-alanine transaminase: dat (RHODOSMS8_00946).
- Peptide => L-Proline. Peptide + H2O <=> L-Proline + Peptide (R00135, EC 3.4.11.5). Catalysed by proline iminopeptidase: pip (RHODOSMS8_03767).

This pathway is Arginine and proline metabolism - Rhodobiaceae bacterium SMS8.
KEGG pathway rbs00330
Class: Metabolism > Amino acid metabolism

[Modules complete in this genome]
- Proline biosynthesis, glutamate => proline (M00015)
